Staurosporine biosynthesis - Fusarium musae
KEGG pathway fmu00404
Organism: Fusarium musae (Eukaryotes > Fungi > Ascomycetes > Sordariomycetes)
Projected from a reference pathway through KEGG orthologs, so not all of it need apply to this organism.
Class: Metabolism > Biosynthesis of other secondary metabolites

## Reactions
Roquefortine D <=> Roquefortine C (R12440, EC 1.-.-.-). Catalysed by gliotoxin/aspirochlorine/mycotoxins biosynthesis cytochrome P450 monooxygenase: J7337_009139.
Histidyltryptophyldiketopiperazine <=> Dehydrohistidyltryptophyldiketopiperazine (R12438, EC 1.-.-.-). Catalysed by gliotoxin/aspirochlorine/mycotoxins biosynthesis cytochrome P450 monooxygenase: J7337_009139.
